# Cell cycle organisation > mitosis and meiosis > sister chromatid separation > cohesin establishment > cohesin cofactor (WAPL)

Organism: Amborella trichopoda
Source: MapMan bin assignment (PLAZA 5.0)

Genes assigned to this bin (3):
- ATR0561G103
- ATR0561G086
- ATR0680G033

Identifier: 13.3.4.3.1
Parent bin: Cell cycle organisation > mitosis and meiosis > sister chromatid separation > cohesin establishment
